A KEGG organism pathway
Organism: Cronobacter sakazakii ES15 (Prokaryotes > Bacteria > Enterobacteria > Cronobacter)
The steps and any description are KEGG's general ones. This genome's genes are matched to them by orthology.

## Reactions
* L-Glutamate => L-Glutamyl 5-phosphate. ATP + L-Glutamate <=> ADP + L-Glutamyl 5-phosphate (R00239, EC 2.7.2.11). Catalysed by glutamate 5-kinase: proB (ES15_3104).
* L-Glutamyl 5-phosphate => L-Glutamate 5-semialdehyde. L-Glutamate 5-semialdehyde + Orthophosphate + NADP+ <=> L-Glutamyl 5-phosphate + NADPH + H+ (R03313, EC 1.2.1.41). Catalysed by glutamate-5-semialdehyde dehydrogenase: proA (ES15_3103).

Name of this pathway: Carbapenem biosynthesis - Cronobacter sakazakii ES15
KEGG pathway csk00332
Class: Metabolism > Biosynthesis of other secondary metabolites

Carbapenems are broad-spectrum beta-lactam antibiotics, which are often considered as the antibiotics of last resort. A naturally occurring carbapenem, thienamycin, was first discovered in Streptomyces cattleya. This diagram shows how a simple carbapenem, carbapenem-3-carboxylate, is synthesized from malonyl-CoA and pyrroline-5-carboxylate. For structurally complex carbapenems, such as thienamycin, olivanic acid, epi-thienamycin and carbapenems of the OA-6129 group, uncertainty remains about the mechanism and timing for the inversion of the C-5 carbapenam bridgehead, the desaturation of the C-2/C-3 bond and the attachment of the C-2 and C-6 side chains.
